Organism: Phyllostachys heterocycla
Source: PlantRegMap
Method: promoter motif matches that lie in conserved elements or pass the FunTFBS conservation filter

Targets with a functional binding site (FunTFBS) (8):
PH01000042G0730, PH01000424G0680, PH01001970G0310, PH01000364G0690, PH01000261G1230, PH01000868G0600, PH01000478G1050, PH01000794G0210

Targets with a motif in a conserved element (38):
PH01000012G1880, PH01000024G0390, PH01000047G0250, PH01000059G1030, PH01000064G2100, PH01000122G1240, PH01000135G0280, PH01000141G0030, PH01000150G0150, PH01000174G1210, PH01000209G0680, PH01000240G1210, PH01000332G0960, PH01000374G1150, PH01000416G0550, PH01000513G0600, PH01000545G0760, PH01000871G0510, PH01000954G0440, PH01001027G0150, PH01001144G0090, PH01001180G0090, PH01001599G0170, PH01001726G0170, PH01001910G0160,
PH01002192G0350, PH01002252G0120, PH01002619G0140, PH01002784G0250, PH01002868G0200, PH01002962G0210, PH01003070G0060, PH01003097G0200, PH01003383G0040, PH01003751G0100, PH01004448G0100, PH01004976G0090, PH01006418G0020

Regulon: PH01000038G1550 targets
